Aminoacyl-tRNA synthetases in Rippkaea orientalis PCC 8801

Genome GCF_000021805.1 (Cyanobacteriota); 23 of 26 orthologous groups present.

- AlaS, Alanyl-tRNA synthetase (COG0013; EC 6.1.1.7): PCC8801_RS06925 (WP_012594753.1, 879 aa)
- AsnS, Aspartyl/asparaginyl-tRNA synthetase (COG0017; EC 6.1.1.22): PCC8801_RS15495 (WP_012596410.1, 463 aa)
- ArgS, Arginyl-tRNA synthetase (COG0018; EC 6.1.1.19): PCC8801_RS02595 (WP_012593893.1, 585 aa)
- AspS, Aspartyl-tRNA synthetase (COG0173; EC 6.1.1.12): PCC8801_RS08880 (WP_012595137.1, 598 aa)
- CysS, Cysteinyl-tRNA synthetase (COG0215; EC 6.1.1.16): PCC8801_RS02275 (WP_012593831.1, 484 aa)
- GatA, Asp-tRNAAsn/Glu-tRNAGln amidotransferase A subunit or related amidase (COG0154; EC 6.3.5.7): PCC8801_RS06685 (WP_012594706.1, 467 aa), PCC8801_RS17055 (WP_012596725.1, 482 aa)
- GatB, Asp-tRNAAsn/Glu-tRNAGln amidotransferase B subunit (COG0064): PCC8801_RS05670 (WP_012594503.1, 495 aa)
- GatC, Asp-tRNAAsn/Glu-tRNAGln amidotransferase C subunit (COG0721): PCC8801_RS10500 (WP_012595449.1, 98 aa)
- GlyS, Glycyl-tRNA synthetase beta subunit (COG0751; EC 6.1.1.14): PCC8801_RS11390 (WP_012595620.1, 711 aa)
- GlyQ, Glycyl-tRNA synthetase alpha subunit (COG0752; EC 6.1.1.14): PCC8801_RS16685 (WP_012596654.1, 290 aa)
- HisS, Histidyl-tRNA synthetase (COG0124; EC 6.1.1.21): PCC8801_RS05780 (WP_012594526.1, 429 aa)
- IleS, Isoleucyl-tRNA synthetase (COG0060; EC 6.1.1.5): PCC8801_RS13220 (WP_012595975.1, 959 aa)
- LeuS, Leucyl-tRNA synthetase (COG0495; EC 6.1.1.4): PCC8801_RS15815 (WP_012596472.1, 856 aa)
- LysU, Lysyl-tRNA synthetase (class II) (COG1190; EC 6.1.1.6): PCC8801_RS04200 (WP_012594210.1, 573 aa)
- MetG, Methionyl-tRNA synthetase (COG0143; EC 6.1.1.10): PCC8801_RS19495 (WP_012597185.1, 535 aa)
- PheS, Phenylalanyl-tRNA synthetase alpha subunit (COG0016; EC 6.1.1.20): PCC8801_RS17705 (WP_012596857.1, 334 aa)
- PheT, Phenylalanyl-tRNA synthetase beta subunit (COG0072; EC 6.1.1.20): PCC8801_RS13815 (WP_012596098.1, 812 aa)
- ProS, Prolyl-tRNA synthetase (COG0442; EC 6.1.1.15): PCC8801_RS17300 (WP_012596775.1, 598 aa)
- SerS, Seryl-tRNA synthetase (COG0172; EC 6.1.1.11): PCC8801_RS15575 (WP_012596426.1, 427 aa)
- TrpS, Tryptophanyl-tRNA synthetase (COG0180; EC 6.1.1.2): PCC8801_RS10005 (WP_012595351.1, 336 aa)
- TyrS, Tyrosyl-tRNA synthetase (COG0162; EC 6.1.1.1): PCC8801_RS14155 (WP_012596164.1, 407 aa)
- ThrS, Threonyl-tRNA synthetase (COG0441; EC 6.1.1.3): PCC8801_RS03595 (WP_012594091.1, 607 aa)
- ValS, Valyl-tRNA synthetase (COG0525; EC 6.1.1.9): PCC8801_RS03330 (WP_012594039.1, 909 aa)
Not found in this genome: GRS1 (COG0423), LysS (COG1384), SepRS (COG2024)
